Organism: Amycolatopsis lurida NRRL 2430. Proteins placed by automatic annotation (unreviewed entries).

Other members. Genes: BB31_15220 (A0A2P2FUY1)

Pathway: protein lipoylation via exogenous pathway (protein modification) in Amycolatopsis lurida NRRL 2430.
